Alanine, aspartate and glutamate metabolism - Sulfurimicrobium lacus skT11
KEGG pathway slac00250
Organism: Sulfurimicrobium lacus skT11 (Prokaryotes > Bacteria > Betaproteobacteria > Sulfurimicrobium)
Projected from a reference pathway through KEGG orthologs, so not all of it need apply to this organism.
Only part of this genome's gene assignments is listed here.
Class: Metabolism > Amino acid metabolism

[Reactions]
Succinate semialdehyde => Succinate. Succinate semialdehyde + NAD+ + H2O <=> Succinate + NADH + H+ (R00713, EC 1.2.1.16). Catalysed by succinate-semialdehyde dehydrogenase / glutarate-semialdehyde dehydrogenase: davD (SKTS_10150).
Succinate semialdehyde => Succinate. Succinate semialdehyde + NADP+ + H2O <=> Succinate + NADPH + H+ (R00714, EC 1.2.1.16, 1.2.1.79). Catalysed by succinate-semialdehyde dehydrogenase / glutarate-semialdehyde dehydrogenase: davD.
L-Glutamate <=> Ammonia + 2-Oxoglutarate. L-Glutamate + NADP+ + H2O <=> 2-Oxoglutarate + Ammonia + NADPH + H+ (R00248, EC 1.4.1.13). Catalysed by glutamate synthase (NADPH) large chain: gltB (SKTS_36320); glutamate synthase (NADPH) small chain: gltD (SKTS_36330).
L-Glutamine + 2-Oxoglutarate => L-Glutamate. 2 L-Glutamate + NADP+ <=> L-Glutamine + 2-Oxoglutarate + NADPH + H+ (R00114, EC 1.4.1.13). Catalysed by glutamate synthase (NADPH) large chain: gltB; glutamate synthase (NADPH) small chain: gltD.
L-Glutamine => Ammonia + L-Glutamate. L-Glutamine + H2O <=> L-Glutamate + Ammonia (R00256, EC 6.3.5.5). Catalysed by carbamoyl-phosphate synthase large subunit: carB (SKTS_32120); carbamoyl-phosphate synthase small subunit: carA (SKTS_32130).
L-Glutamine => Carbamoyl phosphate. 2 ATP + L-Glutamine + HCO3- + H2O <=> 2 ADP + Orthophosphate + L-Glutamate + Carbamoyl phosphate (R00575, EC 6.3.5.5). Catalysed by carbamoyl-phosphate synthase large subunit: carB; carbamoyl-phosphate synthase small subunit: carA.
L-Glutamine => D-Glucosamine 6-phosphate. L-Glutamine + D-Fructose 6-phosphate <=> L-Glutamate + D-Glucosamine 6-phosphate (R00768, EC 2.6.1.16). Catalysed by glutamine---fructose-6-phosphate transaminase (isomerizing): glmS (SKTS_36610).
L-Glutamine => 5-Phosphoribosylamine. 5-Phosphoribosylamine + Diphosphate + L-Glutamate <=> L-Glutamine + 5-Phospho-alpha-D-ribose 1-diphosphate + H2O (R01072, EC 2.4.2.14). Catalysed by amidophosphoribosyltransferase: purF (SKTS_13140).
L-Alanine <=> Pyruvate. L-Alanine + 2-Oxoglutarate <=> Pyruvate + L-Glutamate (R00258, EC 2.6.1.2). Catalysed by alanine-synthesizing transaminase: SKTS_24360.
Pyruvate => L-Alanine. L-Alanine + NAD+ + H2O <=> Pyruvate + Ammonia + NADH + H+ (R00396, EC 1.4.1.1). Catalysed by alanine dehydrogenase: SKTS_18370.
L-Aspartate <=> Oxaloacetate. L-Aspartate + 2-Oxoglutarate <=> Oxaloacetate + L-Glutamate (R00355, EC 2.6.1.1). Catalysed by aspartate aminotransferase: aspC (SKTS_17840).
L-Aspartate => Oxaloacetate. L-Aspartate + H2O + Oxygen <=> Oxaloacetate + Ammonia + Hydrogen peroxide (R00357, EC 1.4.3.16). Catalysed by L-aspartate oxidase: nadB (SKTS_18660).
L-Aspartate <=> L-Asparagine. ATP + L-Aspartate + L-Glutamine + H2O <=> AMP + Diphosphate + L-Asparagine + L-Glutamate (R00578, EC 6.3.5.4). Catalysed by asparagine synthase (glutamine-hydrolysing): SKTS_14780.
L-Aspartate => N6-(1,2-Dicarboxyethyl)-AMP. GTP + IMP + L-Aspartate <=> GDP + Orthophosphate + N6-(1,2-Dicarboxyethyl)-AMP (R01135, EC 6.3.4.4). Catalysed by adenylosuccinate synthase: purA (SKTS_26500).
N6-(1,2-Dicarboxyethyl)-AMP => Fumarate. N6-(1,2-Dicarboxyethyl)-AMP <=> Fumarate + AMP (R01083, EC 4.3.2.2). Catalysed by adenylosuccinate lyase: purB (SKTS_28900).
L-Aspartate => N-Carbamoyl-L-aspartate. Carbamoyl phosphate + L-Aspartate <=> Orthophosphate + N-Carbamoyl-L-aspartate (R01397, EC 2.1.3.2). Catalysed by aspartate carbamoyltransferase catalytic subunit: pyrB (SKTS_02550).
L-Aspartate => N-(L-Arginino)succinate. ATP + L-Citrulline + L-Aspartate <=> AMP + Diphosphate + N-(L-Arginino)succinate (R01954, EC 6.3.4.5). Catalysed by argininosuccinate synthase: argG (SKTS_30240).
N-(L-Arginino)succinate => Fumarate. N-(L-Arginino)succinate <=> Fumarate + L-Arginine (R01086, EC 4.3.2.1). Catalysed by argininosuccinate lyase: argH (SKTS_05250).
